Target: Otulin
Organism: Mus musculus (translated from human by orthology)
Evidence: text mining, prediction, high-throughput screens or automatic expansion of pathway diagrams; not curated as such by hand
Identifier: Q3UCV8
Protein name: Ubiquitin thioesterase otulin

Text-mined or predicted regulation:
- Transcription factors without a cited paper, each regulates transcription of Otulin: Ctcf, E2f4, Egr1, Ets1, Gata3, Hnf4a, Mitf, Stat1, Tfap2c, Tp53 [PAZAR, DoRothEA confidence D]; E2f6 [ENCODE-proximal]; Tfdp1 [ReMap, DoRothEA confidence D]